Pathway: Terpenoid backbone biosynthesis - Mollisia scopiformis
KEGG pathway psco00900
Organism: Mollisia scopiformis (Eukaryotes > Fungi > Ascomycetes > Leotiomycetes)
Projected from a reference pathway through KEGG orthologs, so not all of it need apply to this organism.
Class: Metabolism > Metabolism of terpenoids and polyketides

[C5 isoprenoid biosynthesis, mevalonate pathway (module M00095, complete in this genome)]
Step 1: Acetyl-CoA <=> Acetoacetyl-CoA. 2 Acetyl-CoA <=> CoA + Acetoacetyl-CoA (R00238, EC 2.3.1.9). Catalysed by acetyl-CoA C-acetyltransferase: LY89DRAFT_707489, LY89DRAFT_713025.
Step 2: Acetoacetyl-CoA + Acetyl-CoA => (S)-3-Hydroxy-3-methylglutaryl-CoA. (S)-3-Hydroxy-3-methylglutaryl-CoA + CoA <=> Acetyl-CoA + H2O + Acetoacetyl-CoA (R01978, EC 2.3.3.10). Catalysed by hydroxymethylglutaryl-CoA synthase: LY89DRAFT_578664.
Step 3: (S)-3-Hydroxy-3-methylglutaryl-CoA => (R)-Mevalonate. (R)-Mevalonate + CoA + 2 NADP+ <=> (S)-3-Hydroxy-3-methylglutaryl-CoA + 2 NADPH + 2 H+ (R02082, EC 1.1.1.34). Catalysed by hydroxymethylglutaryl-CoA reductase (NADPH): LY89DRAFT_572605.
Step 4: (R)-Mevalonate => (R)-5-Phosphomevalonate. ATP + (R)-Mevalonate <=> ADP + (R)-5-Phosphomevalonate (R02245, EC 2.7.1.36). Catalysed by mevalonate kinase: LY89DRAFT_588030.
Step 5: (R)-5-Phosphomevalonate => (R)-5-Diphosphomevalonate. ATP + (R)-5-Phosphomevalonate <=> ADP + (R)-5-Diphosphomevalonate (R03245, EC 2.7.4.2). Catalysed by phosphomevalonate kinase: LY89DRAFT_586764.
Step 6: (R)-5-Diphosphomevalonate => Isopentenyl diphosphate. ATP + (R)-5-Diphosphomevalonate <=> ADP + Orthophosphate + Isopentenyl diphosphate + CO2 (R01121, EC 4.1.1.33). Catalysed by diphosphomevalonate decarboxylase: LY89DRAFT_688542.
Step 7: Isopentenyl diphosphate <=> Dimethylallyl diphosphate (R01123, EC 5.3.3.2). Catalysed by isopentenyl-diphosphate Delta-isomerase: LY89DRAFT_685233.

[C10-C20 isoprenoid biosynthesis, non-plant eukaryotes (module M00367, complete in this genome)]
Step 1: Dimethylallyl diphosphate + Isopentenyl diphosphate => Geranyl diphosphate. Dimethylallyl diphosphate + Isopentenyl diphosphate <=> Diphosphate + Geranyl diphosphate (R01658, EC 2.5.1.1). Catalysed by farnesyl diphosphate synthase: LY89DRAFT_692279; geranylgeranyl diphosphate synthase, type III: LY89DRAFT_37328.
Step 2: Geranyl diphosphate + Isopentenyl diphosphate => trans,trans-Farnesyl diphosphate. Geranyl diphosphate + Isopentenyl diphosphate <=> Diphosphate + trans,trans-Farnesyl diphosphate (R02003, EC 2.5.1.10). Catalysed by farnesyl diphosphate synthase: LY89DRAFT_692279; geranylgeranyl diphosphate synthase, type III: LY89DRAFT_37328.
Step 3: trans,trans-Farnesyl diphosphate + Isopentenyl diphosphate => Geranylgeranyl diphosphate. trans,trans-Farnesyl diphosphate + Isopentenyl diphosphate <=> Diphosphate + Geranylgeranyl diphosphate (R02061, EC 2.5.1.29). Catalysed by geranylgeranyl diphosphate synthase, type III: LY89DRAFT_37328.

[Further reactions]
- trans,trans-Farnesyl diphosphate => ditrans,polycis-Polyprenyl diphosphate. trans,trans-Farnesyl diphosphate + n Isopentenyl diphosphate <=> ditrans,polycis-Polyprenyl diphosphate + n Diphosphate (R05556, EC 2.5.1.87). Catalysed by ditrans,polycis-polyprenyl diphosphate synthase: LY89DRAFT_686191; dehydrodolichyl diphosphate syntase complex subunit NUS1: LY89DRAFT_331577.
- trans,trans-Farnesyl diphosphate => all-trans-Hexaprenyl diphosphate. trans,trans-Farnesyl diphosphate + 3 Isopentenyl diphosphate <=> all-trans-Hexaprenyl diphosphate + 3 Diphosphate (R09245, EC 2.5.1.83). Catalysed by hexaprenyl diphosphate synthase: LY89DRAFT_649566.
- trans,trans-Farnesyl diphosphate => S-Farnesyl protein. trans,trans-Farnesyl diphosphate + Protein-cysteine <=> S-Farnesyl protein + Diphosphate (R09844, EC 2.5.1.58). Catalysed by protein farnesyltransferase subunit beta: LY89DRAFT_576435; protein farnesyltransferase/geranylgeranyltransferase type-1 subunit alpha: LY89DRAFT_588064.
- S-Farnesyl protein => Protein C-terminal S-farnesyl-L-cysteine. S-Farnesyl protein + H2O <=> Protein C-terminal S-farnesyl-L-cysteine + Peptide (R09845, EC 3.4.24.84). Catalysed by STE24 endopeptidase: LY89DRAFT_686273, LY89DRAFT_725055; intramembrane prenyl-peptidase: LY89DRAFT_688953.
- Protein C-terminal S-farnesyl-L-cysteine => Protein C-terminal S-farnesyl-L-cysteine methyl ester. S-Adenosyl-L-methionine + Protein C-terminal S-farnesyl-L-cysteine <=> S-Adenosyl-L-homocysteine + Protein C-terminal S-farnesyl-L-cysteine methyl ester (R04496, EC 2.1.1.100). Catalysed by protein-S-isoprenylcysteine O-methyltransferase: LY89DRAFT_683042.
- Farnesylcysteine => 2-trans,6-trans-Farnesal. Farnesylcysteine + Oxygen + H2O <=> 2-trans,6-trans-Farnesal + L-Cysteine + Hydrogen peroxide (R09562, EC 1.8.3.5, 1.8.3.6). Catalysed by prenylcysteine oxidase / farnesylcysteine lyase: LY89DRAFT_686416, LY89DRAFT_786734.
- Geranylgeranyl diphosphate => all-trans-Hexaprenyl diphosphate. Geranylgeranyl diphosphate + 2 Isopentenyl diphosphate <=> all-trans-Hexaprenyl diphosphate + 2 Diphosphate (R09246, EC 2.5.1.82). Catalysed by hexaprenyl diphosphate synthase: LY89DRAFT_649566.

[Modules complete in this genome]
- C10-C20 isoprenoid biosynthesis, non-plant eukaryotes (M00367)
- C5 isoprenoid biosynthesis, mevalonate pathway (M00095)
